GMP biosynthesis in Stachybotrys elegans

Class: Purine metabolism. Proteins placed by automatic annotation (unreviewed entries).

Sub-pathway: GMP from XMP (L-Gln route)
Step 1 of 1: GMP synthase (glutamine-hydrolyzing) (EC 6.3.5.2). Genes: B0I35DRAFT_436243 (A0A8K0WN55)
  XMP + L-glutamine + ATP + H2O = GMP + L-glutamate + AMP + diphosphate + 2 H(+) [RHEA:11680]
